Carbohydrate-active enzymes of one genome, by CAZy family (locus or protein name [GenBank protein]).
Glycoside Hydrolases (GH) in 74 proteins; GlycosylTransferases (GT) in 43 proteins; Polysaccharide Lyases (PL) in 1 proteins; Carbohydrate Esterases (CE) in 5 proteins; Carbohydrate-Binding Modules (CBM) in 13 proteins

GH1
  CLQ99_08720 (AscB) [QBH37457.1]
  CLQ99_19015 [QBH39312.1]
  CLQ99_04495 [QBH36678.1]
  CLQ99_12295 [QBH38083.1]
  CLQ99_07425 [QBH37219.1]
  CLQ99_05790 [QBH36922.1]
  CLQ99_05880 [QBH36939.1]
  CLQ99_04910 [QBH36754.1]
GH2
  CLQ99_14275 [QBH38445.1]
GH3
  CLQ99_08760 (BglX) [QBH37464.1]
  CLQ99_17300 (NagZ) [QBH39001.1]
GH4
  CLQ99_16345 [QBH38823.1]
  CLQ99_25420 [QBH40469.1]
  CLQ99_24695 [QBH40337.1]
  CLQ99_00110 [QBH35876.1]
  CLQ99_15740 [QBH38716.1]
  CLQ99_00515 [QBH35944.1]
  CLQ99_13840 [QBH38365.1]
GH5+CBM35
  CLQ99_05785 [QBH36921.1]
GH8
  CLQ99_01235 (BcsZ) [QBH36074.1]
  CLQ99_01195 [QBH36067.1]
GH13
  CLQ99_09810 [QBH37646.1]
  CLQ99_00935 [QBH36020.1]
  CLQ99_24685 (TreC) [QBH40335.1]
  CLQ99_12970 [QBH38210.1]
GH18
  CLQ99_16560 [QBH38864.1]
GH19
  CLQ99_07360 [QBH37206.1]
GH23
  CLQ99_10440 (EmtA) [QBH37759.1]
  CLQ99_23610 [QBH40147.1]
  CLQ99_25740 [QBH40531.1]
  CLQ99_04145 (MltC) [QBH40880.1]
  CLQ99_06820 (MltF) [QBH37106.1]
  CLQ99_15425 [QBH38656.1]
GH23+CBM50+CBM50
  CLQ99_22375 (MltD) [QBH39921.1]
GH24
  CLQ99_18770 [QBH39269.1]
  CLQ99_06390 [QBH37029.1]
  CLQ99_17000 [QBH38946.1]
  CLQ99_15525 [QBH38674.1]
  CLQ99_17815 [QBH39091.1]
GH31
  CLQ99_18985 [QBH39307.1]
  CLQ99_00505 (YicI) [QBH35942.1]
GH32
  CLQ99_04850 [QBH40889.1]
  CLQ99_20805 [QBH39632.1]
GH33
  CLQ99_14160 [QBH38424.1]
GH36
  CLQ99_27020 [QBH40749.1]
GH37
  CLQ99_10450 [QBH37761.1]
  CLQ99_01300 (TreF) [QBH36086.1]
GH39
  CLQ99_09100 [QBH37528.1]
GH42
  CLQ99_21260 [QBH39715.1]
GH43
  CLQ99_22960 [QBH40023.1]
GH43+CBM91
  CLQ99_03715 [QBH36538.1]
  CLQ99_24315 [QBH40269.1]
GH53
  CLQ99_21265 [QBH39716.1]
GH77
  CLQ99_01735 [QBH36170.1]
GH78
  CLQ99_12685 [QBH38157.1]
  CLQ99_13055 [QBH38223.1]
GH102
  CLQ99_05280 (MltA) [QBH36824.1]
GH103
  CLQ99_05965 (MltB) [QBH36956.1]
GH105
  CLQ99_09980 [QBH37673.1]
GH108
  CLQ99_15895 [QBH38738.1]
GH186
  CLQ99_17520 (MdoG) [QBH41020.1]
  CLQ99_12385 [QBH38101.1]
GHnc
  CLQ99_29515 [QBH41433.1]
  CLQ99_00940 [QBH36021.1]
  CLQ99_28230 [QBH41216.1]
  CLQ99_09550 [QBH37604.1]
  CLQ99_03890 [QBH36567.1]
  CLQ99_27850 [QBH41153.1]
  CLQ99_17345 (YceG) [QBH41014.1]
GT2
  CLQ99_00805 [QBH35997.1]
  CLQ99_25365 (PgaC) [QBH40458.1]
  CLQ99_09085 [QBH37525.1]
  CLQ99_09200 [QBH37547.1]
  CLQ99_09210 [QBH37548.1]
  CLQ99_00740 [QBH35985.1]
  CLQ99_00730 [QBH35983.1]
  CLQ99_17515 (MdoH) [QBH39038.1]
  CLQ99_01175 (BcsA) [QBH36063.1]
  CLQ99_01420 [QBH36108.1]
  CLQ99_01225 [QBH40852.1]
GT4
  CLQ99_00745 [QBH35986.1]
  CLQ99_09105 [QBH37529.1]
  CLQ99_09205 [QBH40920.1]
  CLQ99_09095 [QBH37527.1]
  CLQ99_00750 [QBH35987.1]
GT5
  CLQ99_01680 (GlgA) [QBH36159.1]
GT9
  CLQ99_00765 (fragment) [QBH35990.1]
  CLQ99_00785 (RfaF) [QBH35993.1]
  CLQ99_00755 (RfaQ) [QBH35988.1]
  CLQ99_00780 (RfaC) [QBH35992.1]
  CLQ99_16670 [QBH38884.1]
GT19
  CLQ99_22530 (LpxB) [QBH39944.1]
GT20
  CLQ99_09965 [QBH37670.1]
GT26
  CLQ99_26530 [QBH40663.1]
GT28
  CLQ99_23060 (MurG) [QBH40043.1]
GT30
  CLQ99_00735 [QBH35984.1]
GT35
  CLQ99_01685 [QBH36160.1]
  CLQ99_01730 [QBH36169.1]
GT51
  CLQ99_22690 [QBH39973.1]
  CLQ99_02685 [QBH36350.1]
  CLQ99_01830 [QBH36187.1]
  CLQ99_06985 [QBH37138.1]
GT56
  CLQ99_26540 [QBH40665.1]
GT73
  CLQ99_00775 [QBH35991.1]
GT83
  CLQ99_01435 [QBH36111.1]
GT111+GT8
  CLQ99_09190 [QBH37545.1]
GT119
  CLQ99_23065 (FtsW) [QBH40044.1]
  CLQ99_19945 (RodA) [QBH39470.1]
GT120
  CLQ99_26535 [QBH40664.1]
GT121
  CLQ99_00770 [QBH40846.1]
GTnc
  CLQ99_09090 [QBH37526.1]
PL22
  CLQ99_04825 [QBH36738.1]
CE4
  CLQ99_13270 (PuuE) [QBH38262.1]
CE4+GH153
  CLQ99_25360 (PgaB) [QBH40457.1]
CE8
  CLQ99_19335 [QBH39374.1]
CE9
  CLQ99_19780 [QBH39447.1]
CE11
  CLQ99_23030 [QBH40037.1]
CBM34+GH13
  CLQ99_21710 (MalZ) [QBH39802.1]
CBM41+CBM48+GH13
  CLQ99_22705 (PulA) [QBH39975.1]
CBM48+GH13
  CLQ99_01665 (GlgB) [QBH36156.1]
  CLQ99_01670 (GlgX) [QBH36157.1]
CBM50
  CLQ99_13625 (LysM) [QBH38328.1]
  CLQ99_04565 [QBH36691.1]
  CLQ99_10070 (MepM) [QBH37691.1]
  CLQ99_05600 (NlpD) [QBH36885.1]

This is Klebsiella pneumoniae subsp. pneumoniae WCHKP015093.